Thecc1EG030804 targets
Theobroma cacao, PlantRegMap

Method: promoter scan with the factor's binding motif, no further support

Genes with the motif in their promoter (1252):
Thecc1EG003999, Thecc1EG039929, Thecc1EG020584, Thecc1EG031092, Thecc1EG037982, Thecc1EG037952, Thecc1EG005601, Thecc1EG008260, Thecc1EG031350, Thecc1EG047010, Thecc1EG029900, Thecc1EG005501, Thecc1EG002117, Thecc1EG026490, Thecc1EG030525, Thecc1EG043102, Thecc1EG035015, Thecc1EG034269, Thecc1EG029236, Thecc1EG015712, Thecc1EG005577, Thecc1EG035160, Thecc1EG006397, Thecc1EG001062, Thecc1EG042297,
Thecc1EG030549, Thecc1EG018674, Thecc1EG005300, Thecc1EG041749, Thecc1EG046676, Thecc1EG030855, Thecc1EG000372, Thecc1EG011594, Thecc1EG017170, Thecc1EG015369, Thecc1EG002874, Thecc1EG001049, Thecc1EG043206, Thecc1EG025031, Thecc1EG010230, Thecc1EG006421, Thecc1EG010510, Thecc1EG006847, Thecc1EG015946, Thecc1EG023099, Thecc1EG026553, Thecc1EG044693, Thecc1EG007096, Thecc1EG044384, Thecc1EG011612,
Thecc1EG030913, Thecc1EG022074, Thecc1EG020273, Thecc1EG012216, Thecc1EG007291, Thecc1EG024783, Thecc1EG021525, Thecc1EG030441, Thecc1EG004926, Thecc1EG021827, Thecc1EG019492, Thecc1EG029130, Thecc1EG041471, Thecc1EG029501, Thecc1EG016514, Thecc1EG037472, Thecc1EG033464, Thecc1EG020695, Thecc1EG017497, Thecc1EG004718, Thecc1EG042986, Thecc1EG026988, Thecc1EG037650, Thecc1EG030739, Thecc1EG014800,
Thecc1EG005028, Thecc1EG020064, Thecc1EG021408, Thecc1EG020837, Thecc1EG000022, Thecc1EG029763, Thecc1EG045018, Thecc1EG022060, Thecc1EG021549, Thecc1EG025785, Thecc1EG034947, Thecc1EG016856, Thecc1EG020410, Thecc1EG018680, Thecc1EG014051, Thecc1EG004488, Thecc1EG010585, Thecc1EG046686, Thecc1EG042203, Thecc1EG000857, Thecc1EG034052, Thecc1EG016741, Thecc1EG006198, Thecc1EG033466, Thecc1EG017152,
Thecc1EG038920, Thecc1EG025079, Thecc1EG000794, Thecc1EG045023, Thecc1EG042994, Thecc1EG017052, Thecc1EG034020, Thecc1EG028044, Thecc1EG030290, Thecc1EG034050, Thecc1EG011639, Thecc1EG000573, Thecc1EG005192, Thecc1EG026915, Thecc1EG006424, Thecc1EG010760, Thecc1EG016845, Thecc1EG037621, Thecc1EG044705, Thecc1EG011514, Thecc1EG042241, Thecc1EG033993, Thecc1EG000114, Thecc1EG032188, Thecc1EG041697,
Thecc1EG007766, Thecc1EG025250, Thecc1EG004295, Thecc1EG026186, Thecc1EG006787, Thecc1EG025210, Thecc1EG021628, Thecc1EG038994, Thecc1EG040951, Thecc1EG006364, Thecc1EG043446, Thecc1EG016102, Thecc1EG004783, Thecc1EG034589, Thecc1EG024639, Thecc1EG029556, Thecc1EG029035, Thecc1EG036503, Thecc1EG006832, Thecc1EG006133, Thecc1EG035198, Thecc1EG007350, Thecc1EG020368, Thecc1EG009683, Thecc1EG024053,
Thecc1EG020243, Thecc1EG002587, Thecc1EG015386, Thecc1EG011455, Thecc1EG025276, Thecc1EG034481, Thecc1EG017452, Thecc1EG028322, Thecc1EG020951, Thecc1EG004396, Thecc1EG005890, Thecc1EG030653, Thecc1EG034305, Thecc1EG039426, Thecc1EG012331, Thecc1EG033996, Thecc1EG002020, Thecc1EG016770, Thecc1EG037353, Thecc1EG040725, Thecc1EG000908, Thecc1EG040834, Thecc1EG028869, Thecc1EG033752, Thecc1EG020662,
Thecc1EG016073, Thecc1EG031310, Thecc1EG034992, Thecc1EG005994, Thecc1EG042687, Thecc1EG011481, Thecc1EG010809, Thecc1EG044345, Thecc1EG038015, Thecc1EG045288, Thecc1EG021936, Thecc1EG021762, Thecc1EG015081, Thecc1EG011585, Thecc1EG021639, Thecc1EG000826, Thecc1EG037214, Thecc1EG041286, Thecc1EG019900, Thecc1EG041138, Thecc1EG014735, Thecc1EG013524, Thecc1EG001022, Thecc1EG036068, Thecc1EG037943,
Thecc1EG042278, Thecc1EG000061, Thecc1EG004782, Thecc1EG005182, Thecc1EG029373, Thecc1EG000231, Thecc1EG018723, Thecc1EG042177, Thecc1EG044148, Thecc1EG010625, Thecc1EG020770, Thecc1EG037198, Thecc1EG020783, Thecc1EG010231, Thecc1EG031722, Thecc1EG045068, Thecc1EG042259, Thecc1EG016236, Thecc1EG022359, Thecc1EG040662, Thecc1EG006186, Thecc1EG021375, Thecc1EG006137, Thecc1EG015349, Thecc1EG011223,
Thecc1EG027726, Thecc1EG001229, Thecc1EG019109, Thecc1EG022601, Thecc1EG044392, Thecc1EG018940, Thecc1EG035243, Thecc1EG017297, Thecc1EG015861, Thecc1EG037118, Thecc1EG006759, Thecc1EG034721, Thecc1EG004357, Thecc1EG019699, Thecc1EG037390, Thecc1EG006534, Thecc1EG030682, Thecc1EG038435, Thecc1EG022050, Thecc1EG029820, Thecc1EG024415, Thecc1EG036897, Thecc1EG036992, Thecc1EG003927, Thecc1EG016517,
Thecc1EG034059, Thecc1EG029343, Thecc1EG037471, Thecc1EG030756, Thecc1EG035068, Thecc1EG014766, Thecc1EG022361, Thecc1EG015353, Thecc1EG004827, Thecc1EG042446, Thecc1EG010354, Thecc1EG007593, Thecc1EG000462, Thecc1EG041684, Thecc1EG043862, Thecc1EG026552, Thecc1EG007217, Thecc1EG009681, Thecc1EG011754, Thecc1EG014259, Thecc1EG008138, Thecc1EG034010, Thecc1EG006813, Thecc1EG043378, Thecc1EG019881,
Thecc1EG034356, Thecc1EG005034, Thecc1EG000934, Thecc1EG009707, Thecc1EG030629, Thecc1EG024437, Thecc1EG015820, Thecc1EG001230, Thecc1EG039821, Thecc1EG006136, Thecc1EG005868, Thecc1EG021585, Thecc1EG020965, Thecc1EG005269, Thecc1EG002711, Thecc1EG021455, Thecc1EG036038, Thecc1EG015964, Thecc1EG038806, Thecc1EG005302, Thecc1EG043184, Thecc1EG000407, Thecc1EG045590, Thecc1EG006685, Thecc1EG007909,
Thecc1EG000342, Thecc1EG041091, Thecc1EG034492, Thecc1EG020568, Thecc1EG007413, Thecc1EG038407, Thecc1EG021412, Thecc1EG008103, Thecc1EG000226, Thecc1EG015823, Thecc1EG045379, Thecc1EG019421, Thecc1EG019219, Thecc1EG045319, Thecc1EG007746, Thecc1EG016763, Thecc1EG025037, Thecc1EG036754, Thecc1EG024196, Thecc1EG034905, Thecc1EG035014, Thecc1EG041234, Thecc1EG002925, Thecc1EG038227, Thecc1EG044376,
Thecc1EG010473, Thecc1EG021239, Thecc1EG004505, Thecc1EG043199, Thecc1EG004492, Thecc1EG041811, Thecc1EG019645, Thecc1EG041786, Thecc1EG007543, Thecc1EG010553, Thecc1EG019866, Thecc1EG004753, Thecc1EG003892, Thecc1EG028749, Thecc1EG029312, Thecc1EG021311, Thecc1EG005843, Thecc1EG012562, Thecc1EG037495, Thecc1EG012889, Thecc1EG034194, Thecc1EG005654, Thecc1EG030086, Thecc1EG008721, Thecc1EG021454,
Thecc1EG024563, Thecc1EG045247, Thecc1EG020231, Thecc1EG006776, Thecc1EG021016, Thecc1EG018188, Thecc1EG033030, Thecc1EG045592, Thecc1EG000924, Thecc1EG031766, Thecc1EG035067, Thecc1EG005786, Thecc1EG006529, Thecc1EG043130, Thecc1EG035313, Thecc1EG046792, Thecc1EG037730, Thecc1EG026014, Thecc1EG034446, Thecc1EG038478, Thecc1EG029566, Thecc1EG031888, Thecc1EG034858, Thecc1EG014962, Thecc1EG031140,
Thecc1EG006773, Thecc1EG011641, Thecc1EG041881, Thecc1EG022305, Thecc1EG010781, Thecc1EG046958, Thecc1EG022157, Thecc1EG015346, Thecc1EG034747, Thecc1EG005702, Thecc1EG006538, Thecc1EG025994, Thecc1EG035096, Thecc1EG028743, Thecc1EG029496, Thecc1EG021193, Thecc1EG006861, Thecc1EG021978, Thecc1EG045637, Thecc1EG002434, Thecc1EG021987, Thecc1EG042919, Thecc1EG000869, Thecc1EG029739, Thecc1EG004032,
Thecc1EG004923, Thecc1EG018916, Thecc1EG020895, Thecc1EG025189, Thecc1EG030312, Thecc1EG043268, Thecc1EG002551, Thecc1EG040238, Thecc1EG011511, Thecc1EG007616, Thecc1EG014587, Thecc1EG029103, Thecc1EG024858, Thecc1EG027518, Thecc1EG037955, Thecc1EG006435, Thecc1EG010409, Thecc1EG004771, Thecc1EG027550, Thecc1EG008926, Thecc1EG021049, Thecc1EG026469, Thecc1EG022924, Thecc1EG005560, Thecc1EG006652,
Thecc1EG031514, Thecc1EG022658, Thecc1EG002878, Thecc1EG018716, Thecc1EG001044, Thecc1EG006549, Thecc1EG013966, Thecc1EG010745, Thecc1EG014799, Thecc1EG000388, Thecc1EG036902, Thecc1EG036994, Thecc1EG010109, Thecc1EG004291, Thecc1EG006768, Thecc1EG014595, Thecc1EG022926, Thecc1EG004649, Thecc1EG042139, Thecc1EG032502, Thecc1EG022507, Thecc1EG046056, Thecc1EG038434, Thecc1EG029020, Thecc1EG044377,
Thecc1EG041894, Thecc1EG041366, Thecc1EG021044, Thecc1EG034829, Thecc1EG027102, Thecc1EG011288, Thecc1EG005686, Thecc1EG011548, Thecc1EG026595, Thecc1EG046709, Thecc1EG044717, Thecc1EG000595, Thecc1EG014156, Thecc1EG037018, Thecc1EG008182, Thecc1EG044700, Thecc1EG038119, Thecc1EG041853, Thecc1EG034021, Thecc1EG034722, Thecc1EG015479, Thecc1EG029286, Thecc1EG006366, Thecc1EG007737, Thecc1EG037327,
Thecc1EG002073, Thecc1EG012023, Thecc1EG032472, Thecc1EG046797, Thecc1EG019300, Thecc1EG031512, Thecc1EG021684, Thecc1EG030334, Thecc1EG037048, Thecc1EG036433, Thecc1EG007667, Thecc1EG012162, Thecc1EG007401, Thecc1EG021213, Thecc1EG005913, Thecc1EG004452, Thecc1EG003744, Thecc1EG022078, Thecc1EG035467, Thecc1EG004643, Thecc1EG034484, Thecc1EG006033, Thecc1EG034417, Thecc1EG015445, Thecc1EG005998,
Thecc1EG007155, Thecc1EG016085, Thecc1EG041126, Thecc1EG014293, Thecc1EG029780, Thecc1EG035669, Thecc1EG022421, Thecc1EG001020, Thecc1EG022045, Thecc1EG016234, Thecc1EG037673, Thecc1EG000254, Thecc1EG042453, Thecc1EG030231, Thecc1EG000025, Thecc1EG006897, Thecc1EG038936, Thecc1EG045610, Thecc1EG024932, Thecc1EG041388, Thecc1EG030794, Thecc1EG015031, Thecc1EG021337, Thecc1EG015446, Thecc1EG016558,
Thecc1EG047017, Thecc1EG019218, Thecc1EG033896, Thecc1EG029833, Thecc1EG000289, Thecc1EG036317, Thecc1EG000785, Thecc1EG028025, Thecc1EG016404, Thecc1EG020436, Thecc1EG022635, Thecc1EG004496, Thecc1EG012207, Thecc1EG021516, Thecc1EG015443, Thecc1EG022927, Thecc1EG039332, Thecc1EG026197, Thecc1EG015661, Thecc1EG037345, Thecc1EG027747, Thecc1EG036365, Thecc1EG032976, Thecc1EG033847, Thecc1EG020973,
Thecc1EG031734, Thecc1EG008216, Thecc1EG009018, Thecc1EG016225, Thecc1EG015896, Thecc1EG020572, Thecc1EG000038, Thecc1EG034028, Thecc1EG042327, Thecc1EG000650, Thecc1EG030250, Thecc1EG021583, Thecc1EG022253, Thecc1EG031319, Thecc1EG029557, Thecc1EG000664, Thecc1EG024852, Thecc1EG028353, Thecc1EG018116, Thecc1EG038143, Thecc1EG007679, Thecc1EG037369, Thecc1EG045559, Thecc1EG008432, Thecc1EG018363,
Thecc1EG007760, Thecc1EG007245, Thecc1EG046338, Thecc1EG044781, Thecc1EG029309, Thecc1EG006548, Thecc1EG036285, Thecc1EG032104, Thecc1EG015949, Thecc1EG025833, Thecc1EG042781, Thecc1EG016458, Thecc1EG017765, Thecc1EG033690, Thecc1EG030630, Thecc1EG034057, Thecc1EG005787, Thecc1EG031607, Thecc1EG034262, Thecc1EG014567, Thecc1EG022449, Thecc1EG006250, Thecc1EG030521, Thecc1EG014719, Thecc1EG030160,
Thecc1EG007639, Thecc1EG037672, Thecc1EG019180, Thecc1EG032408, Thecc1EG007184, Thecc1EG001713, Thecc1EG014715, Thecc1EG041346, Thecc1EG020024, Thecc1EG029084, Thecc1EG012124, Thecc1EG037785, Thecc1EG011913, Thecc1EG021173, Thecc1EG042331, Thecc1EG044503, Thecc1EG010501, Thecc1EG046230, Thecc1EG046738, Thecc1EG042768, Thecc1EG029688, Thecc1EG043124, Thecc1EG014670, Thecc1EG008817, Thecc1EG042467,
Thecc1EG011522, Thecc1EG016483, Thecc1EG034707, Thecc1EG038930, Thecc1EG030421, Thecc1EG030814, Thecc1EG016559, Thecc1EG034064, Thecc1EG007921, Thecc1EG045934, Thecc1EG005873, Thecc1EG034867, Thecc1EG022902, Thecc1EG029398, Thecc1EG006543, Thecc1EG028711, Thecc1EG029137, Thecc1EG034495, Thecc1EG042611, Thecc1EG042946, Thecc1EG029658, Thecc1EG029994, Thecc1EG030936, Thecc1EG014996, Thecc1EG046915,
Thecc1EG011586, Thecc1EG033974, Thecc1EG039974, Thecc1EG001676, Thecc1EG037499, Thecc1EG020363, Thecc1EG011741, Thecc1EG011431, Thecc1EG006537, Thecc1EG024632, Thecc1EG011444, Thecc1EG004047, Thecc1EG015309, Thecc1EG046023, Thecc1EG042382, Thecc1EG026009, Thecc1EG022044, Thecc1EG006185, Thecc1EG042316, Thecc1EG032677, Thecc1EG015810, Thecc1EG046431, Thecc1EG046423, Thecc1EG021112, Thecc1EG036881,
Thecc1EG046833, Thecc1EG026214, Thecc1EG011707, Thecc1EG027541, Thecc1EG030191, Thecc1EG021296, Thecc1EG026465, Thecc1EG006488, Thecc1EG008736, Thecc1EG008184, Thecc1EG014732, Thecc1EG041284, Thecc1EG022242, Thecc1EG029209, Thecc1EG019659, Thecc1EG030232, Thecc1EG025209, Thecc1EG007942, Thecc1EG034142, Thecc1EG005964, Thecc1EG020362, Thecc1EG024536, Thecc1EG027788, Thecc1EG003028, Thecc1EG030078,
Thecc1EG001349, Thecc1EG034061, Thecc1EG031178, Thecc1EG046795, Thecc1EG039309, Thecc1EG015127, Thecc1EG030969, Thecc1EG000147, Thecc1EG043281, Thecc1EG016079, Thecc1EG016471, Thecc1EG030805, Thecc1EG019074, Thecc1EG034448, Thecc1EG026632, Thecc1EG042330, Thecc1EG034072, Thecc1EG006206, Thecc1EG034989, Thecc1EG004820, Thecc1EG033455, Thecc1EG042443, Thecc1EG016518, Thecc1EG004671, Thecc1EG024810,
Thecc1EG020539, Thecc1EG047055, Thecc1EG044826, Thecc1EG005405, Thecc1EG007723, Thecc1EG005904, Thecc1EG029901, Thecc1EG021922, Thecc1EG002360, Thecc1EG012260, Thecc1EG000081, Thecc1EG019538, Thecc1EG011642, Thecc1EG033176, Thecc1EG024818, Thecc1EG021444, Thecc1EG022360, Thecc1EG031368, Thecc1EG041781, Thecc1EG011155, Thecc1EG038835, Thecc1EG039966, Thecc1EG031955, Thecc1EG029515, Thecc1EG035363,
Thecc1EG037318, Thecc1EG041470, Thecc1EG007145, Thecc1EG006125, Thecc1EG034453, Thecc1EG021448, Thecc1EG015015, Thecc1EG042210, Thecc1EG014402, Thecc1EG005445, Thecc1EG005509, Thecc1EG001897, Thecc1EG012425, Thecc1EG037470, Thecc1EG006623, Thecc1EG027281, Thecc1EG000070, Thecc1EG044764, Thecc1EG000998, Thecc1EG005655, Thecc1EG001042, Thecc1EG015717, Thecc1EG019901, Thecc1EG005299, Thecc1EG041573,
Thecc1EG042171, Thecc1EG000194, Thecc1EG046137, Thecc1EG038448, Thecc1EG036969, Thecc1EG021376, Thecc1EG012217, Thecc1EG037768, Thecc1EG004308, Thecc1EG041644, Thecc1EG037289, Thecc1EG000207, Thecc1EG000679, Thecc1EG022636, Thecc1EG014773, Thecc1EG046272, Thecc1EG015251, Thecc1EG016743, Thecc1EG006243, Thecc1EG011475, Thecc1EG006805, Thecc1EG041383, Thecc1EG043377, Thecc1EG021593, Thecc1EG030850,
Thecc1EG001193, Thecc1EG011901, Thecc1EG027172, Thecc1EG043617, Thecc1EG012266, Thecc1EG015334, Thecc1EG005726, Thecc1EG032564, Thecc1EG020205, Thecc1EG039510, Thecc1EG024343, Thecc1EG042388, Thecc1EG032439, Thecc1EG042329, Thecc1EG034590, Thecc1EG034254, Thecc1EG019050, Thecc1EG015323, Thecc1EG034342, Thecc1EG029385, Thecc1EG007626, Thecc1EG021189, Thecc1EG034771, Thecc1EG037362, Thecc1EG011750,
Thecc1EG031682, Thecc1EG005637, Thecc1EG044663, Thecc1EG017339, Thecc1EG011971, Thecc1EG015009, Thecc1EG000875, Thecc1EG020637, Thecc1EG020665, Thecc1EG041685, Thecc1EG018126, Thecc1EG007399, Thecc1EG005053, Thecc1EG034558, Thecc1EG022066, Thecc1EG007502, Thecc1EG002904, Thecc1EG001237, Thecc1EG015836, Thecc1EG006244, Thecc1EG002875, Thecc1EG021212, Thecc1EG007538, Thecc1EG035808, Thecc1EG026393,
Thecc1EG034694, Thecc1EG012325, Thecc1EG016238, Thecc1EG037237, Thecc1EG006941, Thecc1EG034695, Thecc1EG029425, Thecc1EG037636, Thecc1EG034591, Thecc1EG007563, Thecc1EG006232, Thecc1EG030583, Thecc1EG014139, Thecc1EG024253, Thecc1EG036777, Thecc1EG010552, Thecc1EG037317, Thecc1EG042045, Thecc1EG002410, Thecc1EG007187, Thecc1EG037326, Thecc1EG017269, Thecc1EG035033, Thecc1EG015873, Thecc1EG008666,
Thecc1EG037021, Thecc1EG033373, Thecc1EG037786, Thecc1EG029434, Thecc1EG016864, Thecc1EG011835, Thecc1EG022589, Thecc1EG011053, Thecc1EG032999, Thecc1EG037635, Thecc1EG028730, Thecc1EG036932, Thecc1EG042775, Thecc1EG041042, Thecc1EG009475, Thecc1EG037828, Thecc1EG015860, Thecc1EG031907, Thecc1EG032469, Thecc1EG039973, Thecc1EG012960, Thecc1EG005349, Thecc1EG042925, Thecc1EG042535, Thecc1EG011486,
Thecc1EG005409, Thecc1EG022303, Thecc1EG040200, Thecc1EG014977, Thecc1EG032576, Thecc1EG025747, Thecc1EG027014, Thecc1EG046405, Thecc1EG026881, Thecc1EG042459, Thecc1EG042104, Thecc1EG000610, Thecc1EG037120, Thecc1EG018487, Thecc1EG000726, Thecc1EG025925, Thecc1EG026410, Thecc1EG029415, Thecc1EG042683, Thecc1EG012150, Thecc1EG021487, Thecc1EG006596, Thecc1EG041912, Thecc1EG006767, Thecc1EG004442,
Thecc1EG042251, Thecc1EG002829, Thecc1EG041220, Thecc1EG001539, Thecc1EG015594, Thecc1EG006901, Thecc1EG035197, Thecc1EG005893, Thecc1EG005238, Thecc1EG006642, Thecc1EG000470, Thecc1EG042071, Thecc1EG034357, Thecc1EG006940, Thecc1EG034601, Thecc1EG004978, Thecc1EG015956, Thecc1EG013967, Thecc1EG018962, Thecc1EG026818, Thecc1EG004039, Thecc1EG007138, Thecc1EG002688, Thecc1EG007754, Thecc1EG037561,
Thecc1EG001350, Thecc1EG034005, Thecc1EG006078, Thecc1EG016233, Thecc1EG021693, Thecc1EG005549, Thecc1EG008377, Thecc1EG019767, Thecc1EG001238, Thecc1EG016326, Thecc1EG001722, Thecc1EG005914, Thecc1EG025345, Thecc1EG015351, Thecc1EG004989, Thecc1EG014692, Thecc1EG034547, Thecc1EG046761, Thecc1EG007218, Thecc1EG043107, Thecc1EG000502, Thecc1EG025845, Thecc1EG034772, Thecc1EG026642, Thecc1EG000612,
Thecc1EG029816, Thecc1EG005895, Thecc1EG001466, Thecc1EG016445, Thecc1EG000133, Thecc1EG005433, Thecc1EG031698, Thecc1EG015610, Thecc1EG007081, Thecc1EG045358, Thecc1EG026669, Thecc1EG042875, Thecc1EG041123, Thecc1EG016604, Thecc1EG042111, Thecc1EG029939, Thecc1EG011222, Thecc1EG026568, Thecc1EG011704, Thecc1EG022977, Thecc1EG010509, Thecc1EG037712, Thecc1EG003954, Thecc1EG002504, Thecc1EG025491,
Thecc1EG028884, Thecc1EG006085, Thecc1EG040726, Thecc1EG019721, Thecc1EG016319, Thecc1EG006865, Thecc1EG025759, Thecc1EG004355, Thecc1EG037816, Thecc1EG019255, Thecc1EG028321, Thecc1EG031292, Thecc1EG025390, Thecc1EG002435, Thecc1EG003635, Thecc1EG007906, Thecc1EG022280, Thecc1EG045560, Thecc1EG011453, Thecc1EG020175, Thecc1EG020176, Thecc1EG036698, Thecc1EG042253, Thecc1EG030092, Thecc1EG024252,
Thecc1EG021776, Thecc1EG042004, Thecc1EG019354, Thecc1EG013691, Thecc1EG043126, Thecc1EG037985, Thecc1EG038120, Thecc1EG034284, Thecc1EG009019, Thecc1EG041457, Thecc1EG041751, Thecc1EG028339, Thecc1EG010900, Thecc1EG021929, Thecc1EG020354, Thecc1EG037207, Thecc1EG005315, Thecc1EG016067, Thecc1EG036468, Thecc1EG038110, Thecc1EG001287, Thecc1EG012293, Thecc1EG008724, Thecc1EG041995, Thecc1EG044328,
Thecc1EG016647, Thecc1EG004629, Thecc1EG024317, Thecc1EG036837, Thecc1EG005992, Thecc1EG034733, Thecc1EG031604, Thecc1EG015044, Thecc1EG033879, Thecc1EG007661, Thecc1EG033830, Thecc1EG014636, Thecc1EG001669, Thecc1EG037944, Thecc1EG041738, Thecc1EG020921, Thecc1EG007421, Thecc1EG028860, Thecc1EG014459, Thecc1EG001742, Thecc1EG021944, Thecc1EG004960, Thecc1EG005379, Thecc1EG012167, Thecc1EG007986,
Thecc1EG045116, Thecc1EG003916, Thecc1EG004441, Thecc1EG045324, Thecc1EG000023, Thecc1EG000287, Thecc1EG018977, Thecc1EG016576, Thecc1EG036040, Thecc1EG022393, Thecc1EG026354, Thecc1EG032573, Thecc1EG022089, Thecc1EG005639, Thecc1EG014526, Thecc1EG000172, Thecc1EG029119, Thecc1EG036785, Thecc1EG025391, Thecc1EG041855, Thecc1EG000159, Thecc1EG001499, Thecc1EG014601, Thecc1EG015178, Thecc1EG021627,
Thecc1EG000693, Thecc1EG044644, Thecc1EG016954, Thecc1EG006779, Thecc1EG014213, Thecc1EG034008, Thecc1EG000677, Thecc1EG038305, Thecc1EG034210, Thecc1EG035132, Thecc1EG004990, Thecc1EG006174, Thecc1EG012025, Thecc1EG046381, Thecc1EG016688, Thecc1EG037840, Thecc1EG042282, Thecc1EG004309, Thecc1EG029532, Thecc1EG008392, Thecc1EG029874, Thecc1EG003190, Thecc1EG000503, Thecc1EG042181, Thecc1EG029241,
Thecc1EG046943, Thecc1EG019322, Thecc1EG004856, Thecc1EG022546, Thecc1EG030220, Thecc1EG034066, Thecc1EG029414, Thecc1EG006888, Thecc1EG015987, Thecc1EG032899, Thecc1EG029830, Thecc1EG024901, Thecc1EG015373, Thecc1EG033973, Thecc1EG017108, Thecc1EG035630, Thecc1EG006416, Thecc1EG038931, Thecc1EG021718, Thecc1EG014635, Thecc1EG022515, Thecc1EG006937, Thecc1EG016190, Thecc1EG033178, Thecc1EG031872,
Thecc1EG046946, Thecc1EG027560, Thecc1EG024635, Thecc1EG030158, Thecc1EG027423, Thecc1EG019694, Thecc1EG021522, Thecc1EG035524, Thecc1EG020020, Thecc1EG013880, Thecc1EG042646, Thecc1EG021521, Thecc1EG034191, Thecc1EG026672, Thecc1EG036453, Thecc1EG029211, Thecc1EG004676, Thecc1EG015165, Thecc1EG004384, Thecc1EG026343, Thecc1EG012105, Thecc1EG011705, Thecc1EG019999, Thecc1EG025156, Thecc1EG005571,
Thecc1EG000358, Thecc1EG029400, Thecc1EG029891, Thecc1EG041603, Thecc1EG010257, Thecc1EG025457, Thecc1EG000900, Thecc1EG030084, Thecc1EG017368, Thecc1EG011665, Thecc1EG015855, Thecc1EG005245, Thecc1EG040745, Thecc1EG025200, Thecc1EG036366, Thecc1EG034859, Thecc1EG030289, Thecc1EG015135, Thecc1EG025176, Thecc1EG011280, Thecc1EG022376, Thecc1EG012913, Thecc1EG015701, Thecc1EG018818, Thecc1EG017687,
Thecc1EG042344, Thecc1EG041219, Thecc1EG011966, Thecc1EG002011, Thecc1EG027375, Thecc1EG007486, Thecc1EG045617, Thecc1EG026904, Thecc1EG019454, Thecc1EG022290, Thecc1EG000880, Thecc1EG027000, Thecc1EG038157, Thecc1EG029762, Thecc1EG010551, Thecc1EG030423, Thecc1EG030767, Thecc1EG003972, Thecc1EG022118, Thecc1EG004385, Thecc1EG000808, Thecc1EG023903, Thecc1EG036667, Thecc1EG007290, Thecc1EG042648,
Thecc1EG028512, Thecc1EG041490, Thecc1EG009743, Thecc1EG011714, Thecc1EG026821, Thecc1EG017121, Thecc1EG022556, Thecc1EG006835, Thecc1EG036344, Thecc1EG019673, Thecc1EG009678, Thecc1EG024764, Thecc1EG030266, Thecc1EG007154, Thecc1EG005381, Thecc1EG012024, Thecc1EG041474, Thecc1EG022052, Thecc1EG042197, Thecc1EG005969, Thecc1EG010087, Thecc1EG034445, Thecc1EG038202, Thecc1EG021592, Thecc1EG043005,
Thecc1EG030107, Thecc1EG010263
